# Jcr4S00360.130 targets

Organism: Jatropha curcas
Source: PlantRegMap
Method: promoter scan with the factor's binding motif, no further support

Genes with the motif in their promoter (502):
Jcr4S00001.100, Jcr4S00002.210, Jcr4S00007.320, Jcr4S00008.320, Jcr4S00013.130, Jcr4S00017.210, Jcr4S00018.10, Jcr4S00022.230, Jcr4S00030.270, Jcr4S00037.50, Jcr4S00046.20, Jcr4S00057.190, Jcr4S00059.80, Jcr4S00063.140, Jcr4S00063.50, Jcr4S00070.70, Jcr4S00072.40, Jcr4S00072.60, Jcr4S00093.60, Jcr4S00101.40, Jcr4S00112.100, Jcr4S00131.210, Jcr4S00149.40, Jcr4S00151.80, Jcr4S00158.180,
Jcr4S00160.100, Jcr4S00163.20, Jcr4S00167.80, Jcr4S00183.20, Jcr4S00186.10, Jcr4S00190.80, Jcr4S00207.60, Jcr4S00208.150, Jcr4S00219.120, Jcr4S00227.150, Jcr4S00228.60, Jcr4S00238.100, Jcr4S00288.10, Jcr4S00304.60, Jcr4S00312.90, Jcr4S00313.100, Jcr4S00321.100, Jcr4S00321.90, Jcr4S00327.30, Jcr4S00349.70, Jcr4S00377.30, Jcr4S00404.60, Jcr4S00494.20, Jcr4S00504.100, Jcr4S00518.60,
Jcr4S00534.90, Jcr4S00541.110, Jcr4S00553.20, Jcr4S00566.120, Jcr4S00574.120, Jcr4S00581.40, Jcr4S00582.20, Jcr4S00583.20, Jcr4S00586.30, Jcr4S00592.30, Jcr4S00594.30, Jcr4S00610.110, Jcr4S00610.120, Jcr4S00646.80, Jcr4S00659.20, Jcr4S00660.30, Jcr4S00664.40, Jcr4S00666.10, Jcr4S00667.90, Jcr4S00680.100, Jcr4S00715.30, Jcr4S00725.90, Jcr4S00752.20, Jcr4S00772.40, Jcr4S00813.30,
Jcr4S00836.40, Jcr4S00846.60, Jcr4S00872.40, Jcr4S00872.50, Jcr4S00874.40, Jcr4S00887.10, Jcr4S00888.30, Jcr4S00904.60, Jcr4S00924.100, Jcr4S00961.50, Jcr4S00975.90, Jcr4S01011.20, Jcr4S01014.80, Jcr4S01072.70, Jcr4S01081.30, Jcr4S01101.40, Jcr4S01104.20, Jcr4S01110.30, Jcr4S01121.30, Jcr4S01122.80, Jcr4S01125.20, Jcr4S01137.60, Jcr4S01140.20, Jcr4S01141.20, Jcr4S01142.70,
Jcr4S01157.30, Jcr4S01190.30, Jcr4S01202.120, Jcr4S01218.20, Jcr4S01218.30, Jcr4S01240.20, Jcr4S01257.10, Jcr4S01266.30, Jcr4S01266.40, Jcr4S01269.80, Jcr4S01315.40, Jcr4S01319.50, Jcr4S01324.30, Jcr4S01345.20, Jcr4S01351.20, Jcr4S01365.20, Jcr4S01372.20, Jcr4S01398.50, Jcr4S01416.70, Jcr4S01420.20, Jcr4S01420.40, Jcr4S01452.30, Jcr4S01470.30, Jcr4S01478.20, Jcr4S01478.50,
Jcr4S01490.50, Jcr4S01538.20, Jcr4S01564.10, Jcr4S01568.60, Jcr4S01595.20, Jcr4S01640.20, Jcr4S01651.50, Jcr4S01683.30, Jcr4S01726.10, Jcr4S01743.60, Jcr4S01781.80, Jcr4S01830.30, Jcr4S01840.20, Jcr4S01858.30, Jcr4S01870.20, Jcr4S01872.20, Jcr4S01876.30, Jcr4S01921.30, Jcr4S01996.20, Jcr4S02014.10, Jcr4S02023.40, Jcr4S02039.140, Jcr4S02050.20, Jcr4S02053.40, Jcr4S02091.20,
Jcr4S02177.20, Jcr4S02178.30, Jcr4S02212.60, Jcr4S02239.30, Jcr4S02251.10, Jcr4S02255.30, Jcr4S02274.10, Jcr4S02297.10, Jcr4S02298.10, Jcr4S02332.20, Jcr4S02384.70, Jcr4S02398.10, Jcr4S02476.30, Jcr4S02504.10, Jcr4S02541.50, Jcr4S02560.20, Jcr4S02566.30, Jcr4S02615.40, Jcr4S02624.30, Jcr4S02640.20, Jcr4S02657.30, Jcr4S02662.30, Jcr4S02666.20, Jcr4S02686.40, Jcr4S02688.30,
Jcr4S02713.50, Jcr4S02720.20, Jcr4S02779.20, Jcr4S02786.70, Jcr4S02786.80, Jcr4S02836.30, Jcr4S02856.30, Jcr4S02900.30, Jcr4S02982.20, Jcr4S03035.20, Jcr4S03049.10, Jcr4S03124.10, Jcr4S03146.60, Jcr4S03149.50, Jcr4S03214.40, Jcr4S03314.10, Jcr4S03352.30, Jcr4S03358.20, Jcr4S03369.30, Jcr4S03370.10, Jcr4S03391.20, Jcr4S03405.50, Jcr4S03413.20, Jcr4S03426.20, Jcr4S03458.50,
Jcr4S03472.10, Jcr4S03476.40, Jcr4S03491.20, Jcr4S03522.10, Jcr4S03554.10, Jcr4S03597.10, Jcr4S03653.30, Jcr4S03676.20, Jcr4S03698.30, Jcr4S03727.30, Jcr4S03746.30, Jcr4S03746.40, Jcr4S03761.20, Jcr4S03763.20, Jcr4S03805.10, Jcr4S03818.60, Jcr4S03885.60, Jcr4S03895.10, Jcr4S03910.50, Jcr4S03950.10, Jcr4S03997.20, Jcr4S04013.10, Jcr4S04030.20, Jcr4S04032.20, Jcr4S04049.20,
Jcr4S04050.10, Jcr4S04060.20, Jcr4S04089.40, Jcr4S04090.30, Jcr4S04307.60, Jcr4S04313.40, Jcr4S04342.10, Jcr4S04409.20, Jcr4S04513.40, Jcr4S04576.10, Jcr4S04580.10, Jcr4S04621.10, Jcr4S04632.20, Jcr4S04644.10, Jcr4S04656.20, Jcr4S04690.10, Jcr4S04706.50, Jcr4S04751.10, Jcr4S04787.10, Jcr4S04875.10, Jcr4S04885.20, Jcr4S04889.30, Jcr4S04985.20, Jcr4S04986.20, Jcr4S05004.20,
Jcr4S05008.10, Jcr4S05030.40, Jcr4S05119.30, Jcr4S05166.40, Jcr4S05199.30, Jcr4S05282.40, Jcr4S05295.10, Jcr4S05304.40, Jcr4S05308.10, Jcr4S05308.20, Jcr4S05441.20, Jcr4S05473.40, Jcr4S05492.10, Jcr4S05535.10, Jcr4S05560.10, Jcr4S05663.10, Jcr4S05693.20, Jcr4S05705.10, Jcr4S05713.10, Jcr4S05750.10, Jcr4S05766.30, Jcr4S05770.20, Jcr4S05846.10, Jcr4S05934.10, Jcr4S05948.10,
Jcr4S06038.10, Jcr4S06083.40, Jcr4S06167.20, Jcr4S06209.10, Jcr4S06259.10, Jcr4S06259.20, Jcr4S06262.10, Jcr4S06278.20, Jcr4S06286.30, Jcr4S06299.10, Jcr4S06304.20, Jcr4S06415.30, Jcr4S06450.10, Jcr4S06525.20, Jcr4S06541.10, Jcr4S06591.10, Jcr4S06597.10, Jcr4S06637.10, Jcr4S06687.30, Jcr4S06691.20, Jcr4S06691.30, Jcr4S06700.10, Jcr4S06750.20, Jcr4S06841.10, Jcr4S06841.20,
Jcr4S06957.10, Jcr4S06959.20, Jcr4S06981.10, Jcr4S07062.10, Jcr4S07092.10, Jcr4S07107.10, Jcr4S07234.10, Jcr4S07235.40, Jcr4S07237.10, Jcr4S07237.20, Jcr4S07280.10, Jcr4S07290.10, Jcr4S07545.10, Jcr4S07590.10, Jcr4S07671.20, Jcr4S07791.10, Jcr4S07822.10, Jcr4S07913.10, Jcr4S08038.20, Jcr4S08040.30, Jcr4S08071.20, Jcr4S08092.10, Jcr4S08137.20, Jcr4S08176.20, Jcr4S08336.10,
Jcr4S08345.10, Jcr4S08398.10, Jcr4S08426.30, Jcr4S08475.20, Jcr4S08509.10, Jcr4S08555.10, Jcr4S08572.10, Jcr4S08876.20, Jcr4S08994.10, Jcr4S09243.10, Jcr4S09291.10, Jcr4S09309.20, Jcr4S09385.70, Jcr4S09434.20, Jcr4S09472.10, Jcr4S09512.10, Jcr4S09522.10, Jcr4S09669.30, Jcr4S09705.30, Jcr4S09720.10, Jcr4S09761.10, Jcr4S09940.30, Jcr4S10033.10, Jcr4S10040.10, Jcr4S10509.20,
Jcr4S10647.30, Jcr4S10822.10, Jcr4S10918.30, Jcr4S11070.20, Jcr4S11085.10, Jcr4S11239.10, Jcr4S11388.30, Jcr4S11452.10, Jcr4S11456.10, Jcr4S11720.10, Jcr4S11769.10, Jcr4S11798.10, Jcr4S11927.20, Jcr4S11992.10, Jcr4S12092.10, Jcr4S12379.20, Jcr4S12379.30, Jcr4S12443.10, Jcr4S12782.20, Jcr4S12816.10, Jcr4S12871.20, Jcr4S12899.10, Jcr4S12910.10, Jcr4S12998.10, Jcr4S13125.10,
Jcr4S13125.20, Jcr4S13240.10, Jcr4S13273.10, Jcr4S13372.10, Jcr4S13485.10, Jcr4S13610.10, Jcr4S13613.10, Jcr4S13746.20, Jcr4S13800.30, Jcr4S14039.10, Jcr4S14275.10, Jcr4S14283.10, Jcr4S14461.20, Jcr4S14508.10, Jcr4S14530.10, Jcr4S14884.10, Jcr4S14921.10, Jcr4S15019.10, Jcr4S15077.10, Jcr4S15688.10, Jcr4S15930.60, Jcr4S15955.20, Jcr4S16116.30, Jcr4S16182.30, Jcr4S16439.10,
Jcr4S16582.10, Jcr4S16594.10, Jcr4S16722.10, Jcr4S16743.30, Jcr4S16791.10, Jcr4S16812.10, Jcr4S16812.20, Jcr4S16866.20, Jcr4S16914.10, Jcr4S17101.10, Jcr4S17138.20, Jcr4S17865.10, Jcr4S18222.20, Jcr4S18511.10, Jcr4S18927.10, Jcr4S19035.10, Jcr4S19079.10, Jcr4S19092.20, Jcr4S19227.10, Jcr4S19248.10, Jcr4S19460.10, Jcr4S19795.10, Jcr4S19824.20, Jcr4S20032.50, Jcr4S20132.30,
Jcr4S20140.10, Jcr4S20348.10, Jcr4S20767.10, Jcr4S20787.10, Jcr4S21066.10, Jcr4S21240.10, Jcr4S21265.10, Jcr4S21283.50, Jcr4S21283.60, Jcr4S21311.10, Jcr4S21332.10, Jcr4S21541.10, Jcr4S21839.10, Jcr4S22897.10, Jcr4S23006.10, Jcr4S23276.10, Jcr4S24438.10, Jcr4S24802.10, Jcr4S25415.10, Jcr4S25577.10, Jcr4S25668.10, Jcr4S25695.20, Jcr4S25703.10, Jcr4S25799.10, Jcr4S25834.10,
Jcr4S26020.10, Jcr4S26048.10, Jcr4S26048.20, Jcr4S26117.10, Jcr4S26217.10, Jcr4S26217.20, Jcr4S26238.10, Jcr4S26265.10, Jcr4S26878.10, Jcr4S26944.10, Jcr4S26988.20, Jcr4S27030.10, Jcr4S27072.10, Jcr4S27730.20, Jcr4S27743.10, Jcr4S27743.20, Jcr4S27843.10, Jcr4S27968.10, Jcr4S28097.10, Jcr4S28235.10, Jcr4S28252.10, Jcr4S28272.10, Jcr4S28374.10, Jcr4S28526.30, Jcr4S28645.30,
Jcr4U28917.30, Jcr4U29023.10, Jcr4U29215.20, Jcr4U29344.10, Jcr4U29366.10, Jcr4U29917.20, Jcr4U29927.30, Jcr4U30324.10, Jcr4U30948.10, Jcr4U30956.20, Jcr4U31005.40, Jcr4U31048.10, Jcr4U31078.20, Jcr4U31279.10, Jcr4U31330.20, Jcr4U31352.10, Jcr4U31368.10, Jcr4U31531.10, Jcr4U32235.20, Jcr4U32796.10, Jcr4U33107.10, Jcr4U33553.10, Jcr4U33652.10, Jcr4U33884.10, Jcr4U34979.10,
Jcr4U36767.10, Jcr4U36778.10
